Lipopolysaccharide biosynthesis in Proteus mirabilis AOUC 001
Subsystem of AGORA2 Proteus mirabilis AOUC 001, a genome-scale metabolic model of Proteus mirabilis AOUC 001, version 2.01. It holds 30 reactions and 21 genes.
Reactions are grouped by the subsystem they have in other AGORA2 strains.

reaction | equation | compartment | EC | gene rule | PMID
3-deoxy-D-manno-octulosonic-acid 8-phosphate synthease, reversible | D-Arabinose 5-phosphate + H2O + Phosphoenolpyruvate <-> 3-Deoxy-D-manno-octulosonate 8-phosphate + phosphate | cytoplasm | 2.5.1.55 | Proteus_mirabilis_AOUC_001__.RAST.CDS.2061 | -
3-deoxy-manno-octulosonate-8-phosphatase | H2O + 3-Deoxy-D-manno-octulosonate 8-phosphate -> 3-Deoxy-D-manno-2-octulosonate + phosphate | cytoplasm | 3.1.3.45 | Proteus_mirabilis_AOUC_001__.RAST.CDS.3409 | -
3-deoxy-manno-octulosonate cytidylyltransferase | CTP + 3-Deoxy-D-manno-2-octulosonate -> CMP-3-deoxy-D-manno-octulosonate + Diphosphate | cytoplasm | 2.7.7.38 | Proteus_mirabilis_AOUC_001__.RAST.CDS.2515 | -
3-deoxy-D-manno-octulosonic acid transferase | CMP-3-deoxy-D-manno-octulosonate + KDO-lipid IV(A) <-> CMP + H+ + KDO(2)-lipid IV(A) | cytoplasm | 2.4.99.13 | Proteus_mirabilis_AOUC_001__.RAST.CDS.3866 | -
Endotoxin Synthesis (lauroyl transferase) | Dodecanoyl-ACP (n-C12:0ACP) + KDO(2)-lipid IV(A) -> acyl carrier protein + KDO(2)-lipid IV(A) with laurate | cytoplasm | 2.3.1.- | Proteus_mirabilis_AOUC_001__.RAST.CDS.1447 or Proteus_mirabilis_AOUC_001__.RAST.CDS.2015 or Proteus_mirabilis_AOUC_001__.RAST.CDS.2326 | -
Endotoxin Synthesis (myristoyl transferase) | KDO(2)-lipid IV(A) with laurate + Myristoyl-ACP (n-C14:0ACP) -> acyl carrier protein + KDO(2)-lipid (A) | cytoplasm | 2.3.1.- | - | -
heptosyltransferase I (LPS core synthesis) | ADP-L-glycero-D-manno-heptose + KDO(2)-lipid (A) -> ADP + H+ + heptosyl-kdo2-lipidA | cytoplasm | 2.4.1.- | Proteus_mirabilis_AOUC_001__.RAST.CDS.3860 | -
heptosyltransferase II (LPS core synthesis) | ADP-L-glycero-D-manno-heptose + heptosyl-kdo2-lipidA -> ADP + H+ + heptosyl-heptosyl-kdo2-lipidA | cytoplasm | 2.4.1.- | Proteus_mirabilis_AOUC_001__.RAST.CDS.3861 or Proteus_mirabilis_AOUC_001__.RAST.CDS.3859 or Proteus_mirabilis_AOUC_001__.RAST.CDS.3873 | -
LPS heptose kinase I (LPS core synthesis) | ATP + heptosyl-heptosyl-kdo2-lipidA -> ADP + H+ + phospho-heptosyl-heptosyl-kdo2-lipidA | cytoplasm | 2.7.1.166 | - | -
heptosyltransferase III (LPS core synthesis) | ADP-L-glycero-D-manno-heptose + phospho-heptosyl-heptosyl-kdo2-lipidA -> ADP + H+ + heptosyl-phospho-heptosyl-heptosyl-kdo2-lipidA | cytoplasm | 2.4.1.- | Proteus_mirabilis_AOUC_001__.RAST.CDS.3863 | -
LPS heptose kinase II (LPS core synthesis) | ATP + heptosyl-phospho-heptosyl-heptosyl-kdo2-lipidA -> ADP + H+ + phospho-heptosyl-phospho-heptosyl-heptosyl-kdo2-lipidA | cytoplasm | 2.7.1.167 | - | -
3-deoxy-D-manno-octulosonic acid transferase III (LPS core biosynthesis) | CMP-3-deoxy-D-manno-octulosonate + phospho-heptosyl-phospho-heptosyl-heptosyl-kdo2-lipidA -> CMP + H+ + kdo-phospho-heptosyl-phospho-heptosyl-heptosyl-kdo2-lipidA | cytoplasm | 2.4.99.12 | - | -
rhamnosyltransferase I (LPS core biosynthesis) | dTDP-L-rhamnose + kdo-phospho-heptosyl-phospho-heptosyl-heptosyl-kdo2-lipidA -> dTDP + H+ + inner core oligosaccharide lipid A (E coli) | cytoplasm | 2.4.1.- | - | -
glucosyltransferase I (LPS core synthesis) | inner core oligosaccharide lipid A (E coli) + UDPglucose -> glucosyl-inner core oligosaccharide lipid A + H+ + UDP | cytoplasm | 2.4.1.- | Proteus_mirabilis_AOUC_001__.RAST.CDS.3864 | -
galactosyltransferase I (LPS core synthesis) | glucosyl-inner core oligosaccharide lipid A + UDPglucose -> galactosyl-glucosyl-inner core oligosaccharide lipid A + H+ + UDP | cytoplasm | 2.4.1.- | Proteus_mirabilis_AOUC_001__.RAST.CDS.3834 | -
glucosyltransferase II (LPS core synthesis) | galactosyl-glucosyl-inner core oligosaccharide lipid A + UDPglucose -> glucosyl-galactosyl-glucosyl-inner core oligosaccharide lipid A + H+ + UDP | cytoplasm | 2.4.1.- | - | -
glucosyltransferase III (LPS core synthesis) | glucosyl-galactosyl-glucosyl-inner core oligosaccharide lipid A + UDPglucose -> glucosyl-glucosyl-galactosyl-glucosyl-inner core oligosaccharide lipid A + H+ + UDP | cytoplasm | 2.4.1.- | - | -
heptosyltransferase IV (LPS core synthesis) | ADP-L-glycero-D-manno-heptose + glucosyl-glucosyl-galactosyl-glucosyl-inner core oligosaccharide lipid A -> ADP + core oligosaccharide lipid A + H+ | cytoplasm | 2.4.1.56 | - | -
3-deoxy-D-manno-octulosonic acid transferase | CMP-3-deoxy-D-manno-octulosonate + 2,3,23-Tetrakis(beta-hydroxymyristoyl)-D-glucosaminyl-1,6-beta-D-glucosamine 1,4-bisphosphate -> CMP + H+ + KDO-lipid IV(A) | cytoplasm | 2.4.99.12 | Proteus_mirabilis_AOUC_001__.RAST.CDS.3866 | -
sedoheptulose 7-phosphate isomerase (reversible) | Sedoheptulose 7-phosphate <-> D-Glycero-D-manno-heptose 7-phosphate | cytoplasm | 5.3.1.- | - | -
D-glycero-D-manno-heptose 7-phosphate kinase | ATP + D-Glycero-D-manno-heptose 7-phosphate -> ADP + D-Glycero-D-manno-heptose 1,7-bisphosphate + H+ | cytoplasm | 2.7.1.167, 2.7.7.70 | - | -
D-glycero-D-manno-heptose 1,7-bisphosphate phosphatase | D-Glycero-D-manno-heptose 1,7-bisphosphate + H2O -> D-Glycero-D-manno-heptose 1-phosphate + phosphate | cytoplasm | 3.1.3.82, 3.1.3.83 | Proteus_mirabilis_AOUC_001__.RAST.CDS.705 | -
D-glycero-D-manno-hepose 1-phosphate adenyltransferase | ATP + D-Glycero-D-manno-heptose 1-phosphate + H+ -> ADP-D-glycero-D-manno-heptose + Diphosphate | cytoplasm | 2.7.1.167, 2.7.7.70 | - | -
ADP-D-glycero-D-manno-heptose epimerase | ADP-D-glycero-D-manno-heptose -> ADP-L-glycero-D-manno-heptose | cytoplasm | 5.1.3.20 | Proteus_mirabilis_AOUC_001__.RAST.CDS.3858 | -
dTDP-4-dehydrorhamnose reductase, reversible | dTDP-4-dehydro-6-deoxy-L-mannose(2-) + H+ + NADPH <-> dTDP-L-rhamnose + NADP+ | cytoplasm | 1.1.1.133 | - | -
UDP-3-O-acetylglucosamine deacetylase | H2O + UDP-3-O-(3-hydroxytetradecanoyl)-N-acetylglucosamine -> Acetate + UDP-3-O-(3-hydroxytetradecanoyl)-D-glucosamine | cytoplasm | 3.5.1.108 | Proteus_mirabilis_AOUC_001__.RAST.CDS.902 | -
UDP-3-O-(3-hydroxymyristoyl)glucosamine acyltransferase | (R)-3-Hydroxytetradecanoyl-[acyl-carrier protein] + UDP-3-O-(3-hydroxytetradecanoyl)-D-glucosamine -> acyl carrier protein + H+ + UDP-2,3-bis(3-hydroxytetradecanoyl)glucosamine | cytoplasm | 2.3.1.191 | Proteus_mirabilis_AOUC_001__.RAST.CDS.687 | -
Lipid A disaccaride synthase | 2,3-Bis(3-hydroxytetradecanoyl)-beta-D-glucosaminyl 1-phosphate + UDP-2,3-bis(3-hydroxytetradecanoyl)glucosamine -> H+ + Lipid A Disaccharide + UDP | cytoplasm | 2.4.1.182 | Proteus_mirabilis_AOUC_001__.RAST.CDS.690 | -
Tetraacyldisaccharide 4kinase | ATP + Lipid A Disaccharide -> ADP + H+ + 2,3,23-Tetrakis(beta-hydroxymyristoyl)-D-glucosaminyl-1,6-beta-D-glucosamine 1,4-bisphosphate | cytoplasm | 2.7.1.130 | Proteus_mirabilis_AOUC_001__.RAST.CDS.2518 | -
UDP-sugar hydrolase | H2O + UDP-2,3-bis(3-hydroxytetradecanoyl)glucosamine -> 2 H+ + 2,3-Bis(3-hydroxytetradecanoyl)-beta-D-glucosaminyl 1-phosphate + UMP | cytoplasm | 3.6.1.45 | Proteus_mirabilis_AOUC_001__.RAST.CDS.805 | -

Genes: Proteus_mirabilis_AOUC_001__.RAST.CDS.3858, Proteus_mirabilis_AOUC_001__.RAST.CDS.3866, Proteus_mirabilis_AOUC_001__.RAST.CDS.1447, Proteus_mirabilis_AOUC_001__.RAST.CDS.2015, Proteus_mirabilis_AOUC_001__.RAST.CDS.2326, Proteus_mirabilis_AOUC_001__.RAST.CDS.3834, Proteus_mirabilis_AOUC_001__.RAST.CDS.3864, Proteus_mirabilis_AOUC_001__.RAST.CDS.705, Proteus_mirabilis_AOUC_001__.RAST.CDS.3860, Proteus_mirabilis_AOUC_001__.RAST.CDS.3861, Proteus_mirabilis_AOUC_001__.RAST.CDS.3859, Proteus_mirabilis_AOUC_001__.RAST.CDS.3873, Proteus_mirabilis_AOUC_001__.RAST.CDS.3863, Proteus_mirabilis_AOUC_001__.RAST.CDS.2515, Proteus_mirabilis_AOUC_001__.RAST.CDS.3409, Proteus_mirabilis_AOUC_001__.RAST.CDS.2061, Proteus_mirabilis_AOUC_001__.RAST.CDS.690, Proteus_mirabilis_AOUC_001__.RAST.CDS.2518, Proteus_mirabilis_AOUC_001__.RAST.CDS.687, Proteus_mirabilis_AOUC_001__.RAST.CDS.902, Proteus_mirabilis_AOUC_001__.RAST.CDS.805